Peptidoglycan biosynthesis in Methylocystis bryophila

Class: Cell wall biogenesis. Proteins placed by automatic annotation (unreviewed entries).

Member: D-alanine--D-alanine ligase (EC 6.3.2.4). Genes: ddl (B1812_00890, A0A1W6MQI8)
  2 D-alanine + ATP = D-alanyl-D-alanine + ADP + phosphate + H(+) [RHEA:11224]
Member: UDP-N-acetylmuramate dehydrogenase (EC 1.3.1.98). Genes: murB (B1812_11755, A0A1W6MVU1)
  UDP-N-acetyl-alpha-D-muramate + NADP(+) = UDP-N-acetyl-3-O-(1-carboxyvinyl)-alpha-D-glucosamine + NADPH + H(+) [RHEA:12248]
Member: UDP-N-acetylmuramoyl-L-alanine--D-glutamate ligase (EC 6.3.2.9). Genes: murD (B1812_02585, A0A1W6MRB7), murD (B1812_11710, A0A1W6MVV9)
  UDP-N-acetyl-alpha-D-muramoyl-L-alanine + D-glutamate + ATP = UDP-N-acetyl-alpha-D-muramoyl-L-alanyl-D-glutamate + ADP + phosphate + H(+) [RHEA:16429]
Member: UDP-N-acetylglucosamine 1-carboxyvinyltransferase (EC 2.5.1.7). Genes: murA (B1812_20265, A0A1W6MZL9)
  phosphoenolpyruvate + UDP-N-acetyl-alpha-D-glucosamine = UDP-N-acetyl-3-O-(1-carboxyvinyl)-alpha-D-glucosamine + phosphate [RHEA:18681]
Member: UDP-N-acetylmuramate--L-alanine ligase (EC 6.3.2.8). Genes: murC (B1812_11725, A0A1W6MVK2)
  UDP-N-acetyl-alpha-D-muramate + L-alanine + ATP = UDP-N-acetyl-alpha-D-muramoyl-L-alanine + ADP + phosphate + H(+) [RHEA:23372]
Member: UDP-N-acetylmuramoyl-L-alanyl-D-glutamate--2,6-diaminopimelate ligase (EC 6.3.2.13). Genes: murE (B1812_11695, A0A1W6MVT1)
  UDP-N-acetyl-alpha-D-muramoyl-L-alanyl-D-glutamate + meso-2,6-diaminopimelate + ATP = UDP-N-acetyl-alpha-D-muramoyl-L-alanyl-gamma-D-glutamyl-meso-2,6-diaminopimelate + ADP + phosphate + H(+) [RHEA:23676]
Member: peptidoglycan glycosyltransferase (EC 2.4.99.28). Genes: B1812_18755 (A0A1W6MZ07), B1812_19560 (A0A1W6MZD9), B1812_05135 (A0A1W6N0U2), B1812_17020 (A0A1W6N1P4)
  [GlcNAc-(1->4)-Mur2Ac(oyl-L-Ala-gamma-D-Glu-L-Lys-D-Ala-D-Ala)](n)-di-trans,octa-cis-undecaprenyl diphosphate + beta-D-GlcNAc-(1->4)-Mur2Ac(oyl-L-Ala-gamma-D-Glu-L-Lys-D-Ala-D-Ala)-di-trans,octa-cis-undecaprenyl diphosphate = [GlcNAc-(1->4)-Mur2Ac(oyl-L-Ala-gamma-D-Glu-L-Lys-D-Ala-D-Ala)](n+1)-di-trans,octa-cis-undecaprenyl diphosphate + di-trans,octa-cis-undecaprenyl diphosphate + H(+) [RHEA:23708]
Member: UDP-N-acetylmuramoyl-tripeptide--D-alanyl-D-alanine ligase (EC 6.3.2.10). Genes: murF (B1812_11700, A0A1W6MVM9)
  D-alanyl-D-alanine + UDP-N-acetyl-alpha-D-muramoyl-L-alanyl-gamma-D-glutamyl-meso-2,6-diaminopimelate + ATP = UDP-N-acetyl-alpha-D-muramoyl-L-alanyl-gamma-D-glutamyl-meso-2,6-diaminopimeloyl-D-alanyl-D-alanine + ADP + phosphate + H(+) [RHEA:28374]
Member: phospho-N-acetylmuramoyl-pentapeptide-transferase (EC 2.7.8.13). Genes: mraY (B1812_11705, A0A1W6MVJ3)
  UDP-N-acetyl-alpha-D-muramoyl-L-alanyl-gamma-D-glutamyl-meso-2,6-diaminopimeloyl-D-alanyl-D-alanine + di-trans,octa-cis-undecaprenyl phosphate = di-trans,octa-cis-undecaprenyl diphospho-N-acetyl-alpha-D-muramoyl-L-alanyl-D-glutamyl-meso-2,6-diaminopimeloyl-D-alanyl-D-alanine + UMP [RHEA:28386]
Member: undecaprenyldiphospho-muramoylpentapeptide beta-N-acetylglucosaminyltransferase (EC 2.4.1.227). Genes: murG (B1812_11720, A0A1W6MVJ5)
  di-trans,octa-cis-undecaprenyl diphospho-N-acetyl-alpha-D-muramoyl-L-alanyl-D-glutamyl-meso-2,6-diaminopimeloyl-D-alanyl-D-alanine + UDP-N-acetyl-alpha-D-glucosamine = di-trans,octa-cis-undecaprenyl diphospho-[N-acetyl-alpha-D-glucosaminyl-(1->4)]-N-acetyl-alpha-D-muramoyl-L-alanyl-D-glutamyl-meso-2,6-diaminopimeloyl-D-alanyl-D-alanine + UDP + H(+) [RHEA:31227]
Member: UDP-N-acetyl-alpha-D-muramoyl-L-alanyl-L-glutamate epimerase (EC 5.1.1.23). Genes: murL (B1812_02580, A0A1W6MRB8)
  UDP-N-acetyl-alpha-D-muramoyl-L-alanyl-L-glutamate + ATP + H2O = UDP-N-acetyl-alpha-D-muramoyl-L-alanyl-D-glutamate + AMP + diphosphate + H(+) [RHEA:58812]
Other members. Genes: B1812_00850 (A0A1W6MQJ6), B1812_01960 (A0A1W6MR32), B1812_05105 (A0A1W6MSH4), murJ (B1812_05285, A0A1W6MSK5), B1812_05635 (A0A1W6MSY3), B1812_07550 (A0A1W6MTL7), B1812_09550 (A0A1W6MUN9), B1812_12155 (A0A1W6MVT8), B1812_15140 (A0A1W6MX83), B1812_17685 (A0A1W6MYE3), B1812_18575 (A0A1W6MYY0), B1812_18825 (A0A1W6MZ37), B1812_21240 (A0A1W6N054), B1812_01120 (A0A1W6N0B1), B1812_10460 (A0A1W6N1D7), B1812_21130 (A0A1W6N212), B1812_20535 (A0A1W6N224), B1812_21305 (A0A1W6N275)
